EMBL GEMs Croceibacter atlanticus HTCC2559, a genome-scale metabolic model of Croceibacter atlanticus HTCC2559: subsystems with one or two reactions
The model file names no subsystems; reactions are grouped by the subsystem or pathway that their identifiers have in BiGG, VMH, KEGG or MetaCyc, so a group may be only a fragment of its pathway.

Ubiquinone and other terpenoid-quinone biosynthesis
- 2-Oxoglutarate + H+ + Isochorismate → 2-Succinyl-6-hydroxy-2,4-cyclohexadiene-1-carboxylate + CO2 + Pyruvate in the cytosol. 2 succinyl 6 hydroxy 2 4 cyclohexadiene 1 carboxylate synthase (EC 2.2.1.9, 2.5.1.64, 4.1.1.71), encoded by menD [WP_013187963_1].

Benzoate degradation
- CoA + 3-Oxoadipyl-CoA → Acetyl-CoA + Succinyl-CoA in the cytosol. 3-oxoadipyl-CoA thiolase (EC 2.3.1.174), encoded by CA2559_RS05320 [WP_013186822_1].

Fatty Acid Degradation
- Crotonoyl-CoA + H+ + NADH → Butanoyl-CoA + NAD+ in the cytosol. Acyl-CoA dehydrogenase (butanoyl-CoA) (EC 1.3.99.2), encoded by CA2559_RS06185 [WP_013186994_1] or CA2559_RS06625 [WP_013187081_1].
- H+ + Trans-Hex-2-enoyl-CoA + NADH → Hexanoyl-CoA (n-C6:0CoA) + NAD+ in the cytosol. Acyl-CoA dehydrogenase (hexanoyl-CoA) (EC 1.3.1.44), encoded by CA2559_RS06625 [WP_013187081_1].

Pyruvate metabolism
- Acetate + ATP + CoA → Acetyl-CoA + AMP + Diphosphate in the cytosol. Acetyl-CoA synthetase (EC 6.2.1.1), encoded by acs [WP_013186416_1].
- Acetol + H+ + NADPH → (S)-Propane-1,2-diol + NADP+ in the cytosol. Aldose reductase (acetol), no gene assigned.

Nucleotides and nucleic acids
- ATP + Deoxycytidine → ADP + DCMP + H+ in the cytosol. Deoxycytidine kinase (EC 2.7.1.145, 2.7.1.213, 2.7.1.74), encoded by CA2559_RS05970 [WP_013186950_1].
- ATP + Deoxyinosine → ADP + DIMP in the cytosol. Deoxyinosine kinase, encoded by folK [WP_013186738_1].

Nucleotides
- DAMP + DATP ⇌ 2 DADP in the cytosol. Adenylate kinase (d form), encoded by CA2559_RS13670 [WP_013186878_1].
- ATP + H+ + Sulfate → Adenosine 5'-phosphosulfate + Diphosphate in the cytosol. Sulfate adenylyltransferase (EC 2.7.7.4), encoded by cysD [WP_013186962_1] and CA2559_RS06030 [WP_013186963_1].

IMP Biosynthesis
- 5-amino-1-(5-phospho-D-ribosyl)imidazole + CO2 ⇌ 5-amino-1-(5-phospho-D-ribosyl)imidazole-4-carboxylate + H+ in the cytosol. Phosphoribosylaminoimidazole carboxylase (EC 4.1.1.21), encoded by purE [WP_013186876_1] and CA2559_RS05605 [WP_013186877_1].

Glycerolipid metabolism
- D-Glyceraldehyde + H+ + NADPH → Glycerol + NADP+ in the cytosol. Alcohol dehydrogenase  glycerol  NADP (EC 1.1.1.72), encoded by CA2559_RS01790 [WP_013186121_1].
- D-Glyceraldehyde + H2O + NAD+ → (R)-Glycerate + 2 H+ + NADH in the cytosol. D-Glyceraldehyde dehydrogenase (EC 1.2.1.3), encoded by CA2559_RS08840 [WP_013187532_1].

Redox Metabolism
- Hydrogen peroxide + Methanol → Formaldehyde + 2 H2O in the cytosol. Peroxidase (multiple substrates) (EC 1.11.1.7), encoded by katG [WP_013187901_1].
- Formaldehyde + H2O + NAD+ → Formate + 2 H+ + NADH in the cytosol. Aldehyde dehydrogenase  formaldehyde  NAD (EC 1.2.1.46), encoded by CA2559_RS09940 [WP_013187750_1].

Tryptophan metabolism
- H2O + NAD+ + Indole 3 acetaldehyde → 2 H+ + NADH + Indole 3 acetate in the cytosol. Aldehyde dehydrogenase (indole-3-acetaldehyde, NAD) (EC 1.2.1.3), encoded by CA2559_RS08840 [WP_013187532_1].

Starch metabolism
- 199 H2O + Amylose (n=300 repeat units, alpha-1,4-glc) → 100 D-Glucose + 100 Maltose in the extracellular space. Amylose hydrolysis by alpha-1,4-amylase, encoded by CA2559_RS05120 [WP_013186783_1].

Phenylalanine, tyrosine and tryptophan biosynthesis
- Chorismate + Ammonium → Anthranilate + H+ + H2O + Pyruvate in the cytosol. Anthranilate synthase 2 (EC 4.1.3.27), encoded by CA2559_RS06410 [WP_013187040_1] and CA2559_RS06415 [WP_013187041_1].

Membrane bioenergetics
- 4 H+ [cytosol] + 0.5 O2 [cytosol] + Menaquinol 7 [cytosol] → H2O [cytosol] + 4 H+ [extracellular space] + Menaquinone 7 [cytosol]. Menauinol oxidase  72 protons, no gene assigned.
- H+ + NADH + Menaquinone 7 → NAD+ + Menaquinol 7 in the cytosol. NADH dehydrogenase  Menaquinone 7  no proton, encoded by CA2559_RS08210 [WP_041240967_1].

Purine metabolism
- ATP + Deoxyadenosine → ADP + DAMP + H+ in the cytosol. Deoxyadenosine kinase (EC 2.7.1.76), encoded by CA2559_RS05970 [WP_013186950_1].
- ATP + Deoxyguanosine → ADP + DGMP + H+ in the cytosol. Deoxyguanosine kinase (EC 2.7.1.113, 2.7.1.145, 2.7.1.74), encoded by folK [WP_013186738_1].

Other Amino Acid Metabolism
- D-Alanine + H2O + O2 → Hydrogen peroxide + Ammonium + Pyruvate in the cytosol. D amino acid oxidase (EC 1.4.3.3), encoded by CA2559_RS09820 [WP_013187726_1].
- L-Alanine + Reduced glutathione → Cys-Gly + 5 L Glutamyl L alanine in the cytosol. G glutamyltransferase (EC 2.3.2.2), encoded by ggt [WP_013187510_1].

Secondary transporters
- 2-Dehydro-3-deoxy-D-gluconate [extracellular space] + H+ [extracellular space] ⇌ 2-Dehydro-3-deoxy-D-gluconate [cytosol] + H+ [cytosol]. 2-dehydro-3-deoxy-D-gluconate transport via proton symport, reversible, no gene assigned.

UTP/CTP de novo Synthesis
- (S)-Dihydroorotate + Menaquinone 6 ⇌ Orotate + Menaquinol 6 in the cytosol. DHORD3 (EC 1.3.3.1), encoded by CA2559_RS08355 [WP_013187434_1].

Phenylacetyl-CoA pathway
- CoA + 2 H2O + 1,2-Dihydroxy-1,2-dihydrophenylacetyl-CoA → (3S)-3-Hydroxyadipyl-CoA + Acetyl-CoA + H+ + H2 in the cytosol. 1,2-Dihydroxy-1,2-dihydrophenylacetyl-CoA Hydratase/Isomerase/Ketothiolase complex, encoded by paaZ [WP_013186820_1] and CA2559_RS05320 [WP_013186822_1] and CA2559_RS05340 [WP_013186826_1].

Tetrahydrobiopterin
- H+ + NADH + 6,7-Dihydrobiopterin → NAD+ + Tetrahydrobiopterin in the cytosol. 6,7-dihydropteridine reductase (EC 1.5.1.34), encoded by CA2559_RS10020 [WP_013187769_1].

Polyprenyl Metabolism
- Farnesyl diphosphate + 7 Isopentenyl diphosphate → 7 Diphosphate + All trans Decaprenyl diphosphate in the cytosol. Decaprenyl synthase (EC 2.5.1.91), encoded by CA2559_RS04340 [WP_041241111_1].
- Isopentenyl diphosphate + All trans Decaprenyl diphosphate → Diphosphate + Undecaprenyl diphosphate in the cytosol. Undecaprenyl-diphosphate synthase, encoded by CA2559_RS04340 [WP_041241111_1].

Pyrimidine catabolism
- 5,6-dihydrouracil + NADP+ ⇌ H+ + NADPH + Uracil in the cytosol. Dihydrouracil dehydrogenase (NADP) (EC 1.3.1.2), encoded by dusB [WP_013186408_1].

Fatty acid activation
- ATP + CoA + Hexadecanoate (n-C16:0) → AMP + Palmitoyl-CoA (n-C16:0CoA) + Diphosphate in the cytosol. Fatty acid  CoA ligase  hexadecanoate (EC 6.2.1.3), encoded by CA2559_RS06205 [WP_013186998_1].

Fatty Acid Metabolism
- ATP + 9 CoA + 8 FAD + 8 H2O + 8 NAD+ + Octadecanoate (n-C18:0) → 9 Acetyl-CoA + AMP + 8 FADH2 + 8 H+ + 8 NADH + Diphosphate in the cytosol. Fatty acid oxidation (octadecanoate), no gene assigned.
- 3 H+ + Malonyl-CoA + 2 NADPH + Octadecanoate (n-C18:0) → CO2 + CoA + H2O + 2 NADP+ + Arachidic acid in the cytosol. FAS200, no gene assigned.

Fatty acid synthesis
- 3 H+ + Malonyl-[acyl-carrier protein] + 2 NADPH + Octadecanoyl-ACP (n-C18:0ACP) → Acyl carrier protein + CO2 + H2O + 2 NADP+ + Eicosanoyl-ACP (n-C20:0) in the cytosol. Fatty acid biosynthesis (n-C20:0), no gene assigned.

Carbohydrates and related molecules
- H2O + Formamide → Formate + Ammonium in the cytosol. FORAMD (EC 3.5.1.49), no gene assigned.
- Beta D glucose 6 phosphate ⇌ Beta D Glucose 1 phosphate in the cytosol. B phosphoglucomutase (EC 5.4.2.6), encoded by pgmB [WP_013186781_1].

Central Metabolism
- Acetoacetate + Succinyl-CoA → Acetoacetyl-CoA + Succinate in the cytosol. 3-oxoacid CoA-transferase (Succinyl-CoA: acetoacetate) (EC 2.8.3.5), encoded by CA2559_RS03115 [WP_013186386_1] or CA2559_RS03120 [WP_013186387_1] or (CA2559_RS03115 [WP_013186386_1] and CA2559_RS03120 [WP_013186387_1]).
- Menaquinone 8 [cytosol] + Succinate [cytosol] + 2 H+ [periplasm] → Fumarate [cytosol] + 2 H+ [cytosol] + Menaquinol 8 [cytosol]. Fumarate reductase / succinate dehydrogenase (irreversible) (periplasmic, membrane potential dissipating), encoded by CA2559_RS04710 [WP_013186703_1] and CA2559_RS04715 [WP_013186704_1] and CA2559_RS04720 [WP_013186705_1].

Glycine, serine and threonine metabolism
- Glycine + H+ + Lipoylprotein → CO2 + S Aminomethyldihydrolipoylprotein in the cytosol. Glycine-cleavage complex (EC 1.4.4.2), no gene assigned.

One carbon pool by folate
- 5,6,7,8-Tetrahydrofolate + S Aminomethyldihydrolipoylprotein → 5,10-Methylenetetrahydrofolate + Ammonium + Dihydrolipolprotein in the cytosol. Glycine cleavage complex (EC 2.1.2.10), encoded by gcvT [WP_013187974_1].

Glyoxylate Metabolism
- ATP + (R)-Glycerate → 3-Phospho-D-glycerate + ADP + H+ in the cytosol. Glycerate kinase (EC 2.7.1.31), no gene assigned.

Glycogen Metabolism
- 1124 H2O + Glycogen (n=1500 repeat units) (glc alpha 1,4/6 glc) → 750 D-Glucose + 375 Maltose in the extracellular space. Glycogen hydrolysis by samylases, encoded by CA2559_RS05120 [WP_013186783_1].

Glyoxylate and dicarboxylate metabolism
- Glycolate + O2 → Glyoxylate + Hydrogen peroxide in the cytosol. Glycolate oxidase (EC 1.1.3.15), no gene assigned.

Calvin cycle/Pentose phosphate pathway
- (R)-S-Lactoylglutathione ⇌ Reduced glutathione + Methylglyoxal in the cytosol. Glyoxalase I; Ni-dependent (EC 4.4.1.5), no gene assigned.

Terpenoid backbone biosynthesis
- Hydroxymethylglutaryl CoA → Acetoacetate + Acetyl-CoA in the cytosol. Hydroxymethylglutaryl-CoA lyase (EC 4.1.3.4), encoded by CA2559_RS08365 [WP_013187436_1].

Respiratory chain
- D-Lactate + Menaquinone 6 → Pyruvate + Menaquinol 6 in the cytosol. LDH D1, encoded by CA2559_RS10905 [WP_013187946_1].

Starch and sucrose metabolism
- H2O + Maltose → 2 D-Glucose in the cytosol. Alpha glucosidase (EC 3.2.1.20), encoded by CA2559_RS05135 [WP_013186786_1].
- Maltose + Phosphate → D-Glucose + Beta D Glucose 1 phosphate in the cytosol. Maltose phosphorylase (EC 2.4.1.8), encoded by CA2559_RS05115 [WP_013186782_1].

Other
- H+ + Ammonia ⇌ Ammonium in the cytosol. Ammomnium proton dissociation, spontaneous (no gene).

Biomass and maintenance functions
- ATP + H2O → ADP + H+ + Phosphate in the cytosol. Nucleoside-triphosphatase (ATP) (EC 3.6.4.9), encoded by dnaK [WP_013187190_1] or rsgA [WP_013187235_1] or ftsH [WP_013187331_1].
- ATP + H2O → ADP + H+ + Phosphate in the cytosol. ATP maintenance requirement (EC 3.6.1.15, 3.6.1.3, 3.6.1.5), spontaneous (no gene).

Nitrite metabolism
- Nitrate + Reduced thioredoxin → H2O + Nitrite + Oxidized thioredoxin in the cytosol. NTRARz, encoded by CA2559_RS06240 [WP_013187005_1].

Glutathione metabolism
- ATP + 2 H2O + 5-Oxoproline → ADP + L-Glutamate + H+ + Phosphate in the cytosol. 5-Oxoproline amidohydrolase (ATP-hydrolysing) (ir) (EC 3.5.2.9), no gene assigned.

Gluconeogenesis
- H+ + Pyruvate + Lipoamide → CO2 + S-Acetyldihydrolipoamide in the cytosol. Pyruvate dehydrogenase (lipoamide) (EC 1.2.4.1), encoded by CA2559_RS10405 [WP_013187846_1] or lpdA [WP_013188232_1].
- CoA + S-Acetyldihydrolipoamide ⇌ Acetyl-CoA + Dihydrolipoamide in the cytosol. Pyruvate dehydrogenase (dihydrolipoamide) reversible (EC 2.3.1.12), no gene assigned.

Phenylalanine metabolism
- H2 + O2 + Phenylacetyl-CoA → 1,2-Dihydroxy-1,2-dihydrophenylacetyl-CoA in the cytosol. Phenylacetyl-CoA oxygenase/reductase, no gene assigned.

Homogentisate Pathway
- O2 + L-Phenylalanine + Tetrahydrobiopterin → H2O + L-Tyrosine + 6,7-Dihydrobiopterin in the cytosol. L-Phenylalanine,tetrahydrobiopterin:oxygen oxidoreductase (4-hydroxylating) Phenylalanine, tyrosine and tryptophan biosynthesis EC:1.14.16.1, encoded by CA2559_RS05380 [WP_013186834_1].

Propanoate metabolism
- ATP + Bicarbonate + Propanoyl-CoA → ADP + H+ + (S)-Methylmalonyl-CoA + Phosphate in the cytosol. Propionyl-CoA carboxylase (EC 6.4.1.3), encoded by CA2559_RS11205 [WP_013188008_1].

Respiration
- ATP + Diphosphate → ADP + Inorganic triphosphate in the cytosol. Polyphosphate kinase, encoded by ppk1 [WP_013188122_1] or CA2559_RS11905 [WP_013188152_1].
- ATP + Phosphate → ADP + Diphosphate in the cytosol. Polyphosphate kinase, encoded by ppk1 [WP_013188122_1] or CA2559_RS11905 [WP_013188152_1].

Vitamin B6 metabolism
- O2 + Pyridoxine → Hydrogen peroxide + Pyridoxal in the cytosol. Pyridoxine oxidase (EC 1.4.3.5), encoded by CA2559_RS11035 [WP_013187973_1] or pdxH [WP_013188124_1].

Pyridoxine Metabolism
- 2 Hydrogen peroxide + Pyridoxamine → 2 H2O + Ammonium + 0.5 O2 + Pyridoxal in the cytosol. Pyridoxal oxidase (EC 1.4.3.5), encoded by pdxH [WP_013188124_1].

Alanine, aspartate and glutamate metabolism
- Pyruvate + L-Serine ⇌ L-Alanine + Hydroxypyruvate in the cytosol. Serine-pyruvate aminotransferase (EC 2.6.1.51), no gene assigned.

Lipopolysaccharide biosynthesis
- DTDP-L-rhamnose + NADP+ ⇌ DTDP-4-dehydro-6-deoxy-L-mannose + H+ + NADPH in the cytosol. DTDP-4-dehydrorhamnose reductase (EC 1.1.1.133), no gene assigned.

Cofactor and Prosthetic Group Metabolism
- Hydrogen peroxide + Reduced thioredoxin → 2 H2O + Oxidized thioredoxin in the cytosol. Hydrogen peroxide reductase (thioredoxin) (EC 1.11.1.16), encoded by (CA2559_RS01385 [WP_013186041_1] and bcp [WP_013188204_1]) or (trxA [WP_013186755_1] and bcp [WP_013188204_1]).

Thiamine metabolism
- H2O + Thiamin → 4-Amino-5-hydroxymethyl-2-methylpyrimidine + 4-Methyl-5-(2-hydroxyethyl)-thiazole + H+ in the cytosol. Thiaminase (EC 3.5.99.2), encoded by tenA [WP_013187910_1].

Aminosugar metabolism
- H2O + UDP-N-acetyl-D-glucosamine → N-Acetyl-D-mannosamine + H+ + UDP in the cytosol. UDP-N-acetyl-D-glucosamine 2-epimerase (Hydrolysis) (EC 5.1.3.7), encoded by wecB [WP_013188359_1].